EMBL GEMs Gilvimarinus agarilyticus JEA5: Folate Metabolism
Organism: Gilvimarinus agarilyticus JEA5
13 reactions and 15 genes.
The model file names no subsystems; reactions are grouped by the subsystem or pathway that their identifiers have in BiGG, VMH, KEGG or MetaCyc, so a group may be only a fragment of its pathway.

1. Alkaline phosphatase  Dihydroneopterin (AKP1), EC 3.1.3.1
   2-Amino-4-hydroxy-6-(erythro-1,2,3-trihydroxypropyl)dihydropteridine triphosphate + 3 H2O -> Dihydroneopterin + 2 H+ + 3 Phosphate  (cytosol)
   Genes: WP_041523828.1

2. Glycolaldehyde dehydrogenase (GCALDD), EC 1.2.1.21
   Glycolaldehyde + H2O + NAD+ -> Glycolate + 2 H+ + NADH  (cytosol)
   Genes: WP_041522669.1

3. 2-amino-4-hydroxy-6-hydroxymethyldihydropteridine diphosphokinase (HPPK)
   ATP + 2 Amino 4 hydroxy 6 hydroxymethyl 7 8 dihydropteridine -> AMP + H+ + 2 Amino 4 hydroxy 6 hydroxymethyl 7 8 dihydropteridine diphosphate  (cytosol)
   Genes: WP_041522775.1 or WP_041524004.1

4. Dihydropteroate synthase (FOLD3), EC 2.5.1.15
   4-Aminobenzoate + 2 Amino 4 hydroxy 6 hydroxymethyl 7 8 dihydropteridine diphosphate -> Dihydropteroate + Diphosphate  (cytosol)
   Genes: WP_041524084.1

5. Dihydrofolate reductase (DHFOR2)
   7,8-Dihydrofolate + NADP+ <-> NADPH + Folate  (cytosol)

6. Folate reductase (FOLR2), EC 1.5.1.3
   NADPH + Folate -> 7,8-Dihydrofolate + NADP+  (cytosol)
   Genes: WP_041524230.1

7. Aminomethyltransferase (FOMETRi), EC 2.1.2.10
   5-Formyltetrahydrofolate + H+ -> H2O + 5,10-Methenyltetrahydrofolate  (cytosol)
   Genes: WP_041521763.1

8. Methenyltetrahydrofolate cyclohydrolase (MTHFC), EC 3.5.4.9
   H2O + 5,10-Methenyltetrahydrofolate <-> 10-Formyltetrahydrofolate + H+  (cytosol)
   Genes: WP_041523515.1

9. Formyltetrahydrofolate deformylase (FTHFD), EC 3.5.1.10
   10-Formyltetrahydrofolate + H2O -> Formate + H+ + 5,6,7,8-Tetrahydrofolate  (cytosol)
   Genes: WP_041523832.1

10. Glycine Cleavage System (GLYCL), EC 2.1.2.10
   Glycine + NAD+ + 5,6,7,8-Tetrahydrofolate -> CO2 + 5,10-Methylenetetrahydrofolate + NADH + Ammonium  (cytosol)
   Genes: WP_041522307.1 and WP_041522308.1 and WP_041523054.1 and WP_052481150.1

11. Methylenetetrahydrofolate dehydrogenase (NADP) (MTHFD), EC 1.5.1.5
   5,10-Methylenetetrahydrofolate + NADP+ <-> 5,10-Methenyltetrahydrofolate + NADPH  (cytosol)
   Genes: WP_041523515.1

12. Tetrahydrofolate aminomethyltransferase (THFAT), EC 2.1.2.10
   H2O + 5,10-Methenyltetrahydrofolate -> 5-Formyltetrahydrofolate + H+  (cytosol)
   Genes: WP_041522227.1

13. 5 10 methylenetetrahydrofolatereductase  NADPH (MTHFR3), EC 1.5.1.20
   2 H+ + 5,10-Methylenetetrahydrofolate + NADPH -> 5-Methyltetrahydrofolate + NADP+  (cytosol)
   Genes: WP_041521782.1